AGORA2 Prevotella timonensis 4401737: Peptide metabolism
Organism: Prevotella timonensis 4401737
18 reactions and 3 genes.
Reactions are grouped by the subsystem they have in other AGORA2 strains.

1. Hydrolysis of L-alanyl-L-aspartate, EC 3.4.11.23
   L-alanyl-L-aspartate + H2O <=> L-alanine + L-aspartate  (cytoplasm)
   Genes: g.207241.CDS.1944 or g.207241.CDS.25 or g.207241.CDS.2363

2. Hydrolysis of L-alanyl-L-glutamine, EC 3.4.11.23
   L-alanyl-L-glutamine + H2O <=> L-alanine + L-glutamine  (cytoplasm)
   Genes: g.207241.CDS.1944 or g.207241.CDS.2363 or g.207241.CDS.25

3. Hydrolysis of L-alanyl-L-glutamate, EC 3.4.11.23
   L-alanyl-L-glutamate + H2O <=> L-alanine + L-glutamate  (cytoplasm)
   Genes: g.207241.CDS.1944 or g.207241.CDS.2363 or g.207241.CDS.25

4. Hydrolysis of L-alanylglycine, EC 3.4.11.23
   L-alanylglycine + H2O <=> L-alanine + Glycine  (cytoplasm)
   Genes: g.207241.CDS.1944 or g.207241.CDS.25 or g.207241.CDS.2363

5. Hydrolysis of L-alanyl-L-histidine, EC 3.4.11.23
   L-alanyl-L-histidine + H2O <=> L-alanine + L-histidine  (cytoplasm)
   Genes: g.207241.CDS.1944 or g.207241.CDS.25 or g.207241.CDS.2363

6. Hydrolysis of L-alanyl-L-leucine, EC 3.4.11.23
   L-alanyl-L-leucine + H2O <=> L-alanine + L-leucine  (cytoplasm)
   Genes: g.207241.CDS.1944 or g.207241.CDS.25 or g.207241.CDS.2363

7. Hydrolysis of L-alanyl-L-threonine, EC 3.4.11.23
   L-alanyl-L-threonine + H2O <=> L-alanine + L-threonine  (cytoplasm)
   Genes: g.207241.CDS.1944 or g.207241.CDS.2363 or g.207241.CDS.25

8. Hydrolysis of L-methionyl-L-alanine, EC 3.4.11.23
   H2O + L-methionyl-L-alanine <=> L-alanine + L-methionine  (cytoplasm)
   Genes: g.207241.CDS.1944 or g.207241.CDS.2363 or g.207241.CDS.25

9. Hydrolysis of Glycyl-L-methionine, EC 3.4.11.23
   Glycyl-L-methionine + H2O <=> Glycine + L-methionine  (cytoplasm)
   Genes: g.207241.CDS.1944 or g.207241.CDS.25 or g.207241.CDS.2363

10. Hydrolysis of Glycyl-L-asparagine, EC 3.4.11.23
   Glycyl-L-asparagine + H2O <=> L-asparagine + Glycine  (cytoplasm)
   Genes: g.207241.CDS.1944 or g.207241.CDS.25 or g.207241.CDS.2363

11. Hydrolysis of Glycyl-L-aspartate, EC 3.4.11.23
   Glycyl-L-aspartate + H2O <=> L-aspartate + Glycine  (cytoplasm)
   Genes: g.207241.CDS.1944 or g.207241.CDS.25 or g.207241.CDS.2363

12. Hydrolysis of Glycyl-L-glutamine, EC 3.4.11.23
   Glycyl-L-glutamine + H2O <=> L-glutamine + Glycine  (cytoplasm)
   Genes: g.207241.CDS.1944 or g.207241.CDS.2363 or g.207241.CDS.25

13. Hydrolysis of Glycyl-L-glutamate, EC 3.4.11.23
   Glycyl-L-glutamate + H2O <=> L-glutamate + Glycine  (cytoplasm)
   Genes: g.207241.CDS.1944 or g.207241.CDS.25 or g.207241.CDS.2363

14. Hydrolysis of Glycylleucine, EC 3.4.11.2
   Glycylleucine + H2O <=> Glycine + L-leucine  (cytoplasm)
   Genes: g.207241.CDS.1944 or g.207241.CDS.25 or g.207241.CDS.2363

15. Hydrolysis of Glycylphenylalanine, EC 3.4.11.2
   Glycylphenylalanine + H2O <=> Glycine + L-phenylalanine  (cytoplasm)
   Genes: g.207241.CDS.1944 or g.207241.CDS.2363 or g.207241.CDS.25

16. Hydrolysis of Prolylglycine, EC 3.4.13.18
   Glycylproline + H2O <=> Glycine + L-proline  (cytoplasm)
   Genes: g.207241.CDS.1944 or g.207241.CDS.2363 or g.207241.CDS.25

17. Hydrolysis of Glycyl-L-tyrosine, EC 3.4.11.23
   Glycyl-L-tyrosine + H2O <=> Glycine + L-tyrosine  (cytoplasm)
   Genes: g.207241.CDS.1944 or g.207241.CDS.2363 or g.207241.CDS.25

18. Gly-Cys aminopeptidase
   Gly-Cys + H2O => L-cysteine + Glycine  (cytoplasm)
   Genes: g.207241.CDS.1944 or g.207241.CDS.25 or g.207241.CDS.2363